Beta-alanine biosynthesis in Ascaris lumbricoides

Class: Amino-acid biosynthesis. Proteins placed by automatic annotation (unreviewed entries).

Other members. Genes: A0A0M3IQW7
